# Pyrimidine metabolism - Paraphotobacterium marinum
KEGG pathway pmai00240
Organism: Paraphotobacterium marinum (Prokaryotes > Bacteria > other Gammaproteobacteria > Paraphotobacterium)
Projected from a reference pathway through KEGG orthologs, so not all of it need apply to this organism.
Class: Metabolism > Nucleotide metabolism

De novo pyrimidine biosynthesis, glutamine (+ PRPP) => UMP (module M00051, partly present):
Step 1: L-Glutamine => Carbamoyl phosphate. 2 ATP + L-Glutamine + HCO3- + H2O <=> 2 ADP + Orthophosphate + L-Glutamate + Carbamoyl phosphate (R00575, EC 6.3.5.5). Catalysed by carbamoyl-phosphate synthase large subunit: carB (CF386_04770).
Step 2: Carbamoyl phosphate => N-Carbamoyl-L-aspartate. Carbamoyl phosphate + L-Aspartate <=> Orthophosphate + N-Carbamoyl-L-aspartate (R01397, EC 2.1.3.2). Catalysed by aspartate carbamoyltransferase catalytic subunit: pyrB (CF386_04475); aspartate carbamoyltransferase regulatory subunit: CF386_04470.
Step 3: N-Carbamoyl-L-aspartate <=> (S)-Dihydroorotate. (S)-Dihydroorotate + H2O <=> N-Carbamoyl-L-aspartate (R01993, EC 3.5.2.3). Catalysed by dihydroorotase: CF386_06245.
Step 4: (S)-Dihydroorotate <=> Orotate. (S)-Dihydroorotate + Quinone <=> Orotate + Hydroquinone (R01868, EC 1.3.5.2). Catalysed by dihydroorotate dehydrogenase: CF386_06935.
Step 5: Orotate + 5-Phospho-alpha-D-ribose 1-diphosphate <=> Orotidine 5'-phosphate. Orotidine 5'-phosphate + Diphosphate <=> Orotate + 5-Phospho-alpha-D-ribose 1-diphosphate (R01870, EC 2.4.2.10). Catalysed by orotate phosphoribosyltransferase: CF386_02875.
Step 6: Orotidine 5'-phosphate => UMP. Orotidine 5'-phosphate <=> UMP + CO2 (R00965, EC 4.1.1.23). Catalysed by orotidine-5'-phosphate decarboxylase: pyrF (CF386_06175).

Pyrimidine deoxyribonucleotide biosynthesis, UDP => dTTP (module M00938, partly present):
Step 1: UDP => dUDP. dUDP + Thioredoxin disulfide + H2O <=> Thioredoxin + UDP (R02018, EC 1.17.4.1). Catalysed by ribonucleoside-diphosphate reductase alpha chain: CF386_06125; ribonucleoside-diphosphate reductase beta chain: CF386_06120.
Step 2: dUDP <=> dUTP. Reaction R02331. No gene is listed for this step.
Step 3: dUTP => dUMP. dUTP + H2O <=> dUMP + Diphosphate (R02100, EC 3.6.1.23). Catalysed by dUTP diphosphatase: CF386_02870.
Step 4: dUMP => dTMP. dUMP + 5,10-Methylenetetrahydrofolate <=> Dihydrofolate + dTMP (R02101, EC 2.1.1.45). Catalysed by thymidylate synthase: CF386_04715.
Step 5: dTMP => dTDP. ATP + dTMP <=> ADP + dTDP (R02094, EC 2.7.4.9). Catalysed by dTMP kinase: CF386_00430.
Step 6: dTDP <=> dTTP. Reaction R02093. No gene is listed for this step.

Further reactions:
  UMP <=> UDP. ATP + UMP <=> ADP + UDP (R00158, EC 2.7.4.22). Catalysed by uridylate kinase: CF386_01415.
  Uracil => UMP. UMP + Diphosphate <=> Uracil + 5-Phospho-alpha-D-ribose 1-diphosphate (R00966, EC 2.4.2.9). Catalysed by uracil phosphoribosyltransferase: upp (CF386_01230).
  UMP => Uridine. UMP + H2O <=> Uridine + Orthophosphate (R00963, EC 3.1.3.5). Catalysed by 5'-nucleotidase: CF386_10875.
  Uridine => UMP. ATP + Uridine <=> ADP + UMP (R00964, EC 2.7.1.48). Catalysed by uridine kinase: CF386_00510.
  Uridine => UMP. UTP + Uridine <=> UDP + UMP (R00967). Catalysed by uridine kinase: CF386_00510.
  Uridine => UMP. GTP + Uridine <=> GDP + UMP (R00968, EC 2.7.1.48). Catalysed by uridine kinase: CF386_00510.
  Uridine => UMP. ITP + Uridine <=> IDP + UMP (R00970). Catalysed by uridine kinase: CF386_00510.
  Uridine <=> Uracil. Uridine + Orthophosphate <=> Uracil + alpha-D-Ribose 1-phosphate (R01876, EC 2.4.2.3). Catalysed by uridine phosphorylase: CF386_09535, CF386_10340.
  Uridine => UMP. dGTP + Uridine <=> dGDP + UMP (R01880). Catalysed by uridine kinase: CF386_00510.
  Uridine => UMP. dTTP + Uridine <=> dTDP + UMP (R02097). Catalysed by uridine kinase: CF386_00510.
  Uridine => UMP. dCTP + Uridine <=> dCDP + UMP (R02327). Catalysed by uridine kinase: CF386_00510.
  Uridine => UMP. dUTP + Uridine <=> dUDP + UMP (R02332). Catalysed by uridine kinase: CF386_00510.
  dUMP => dUDP. ATP + dUMP <=> ADP + dUDP (R02098, EC 2.7.4.9). Catalysed by dTMP kinase: CF386_00430.
  dUMP => Deoxyuridine. dUMP + H2O <=> Deoxyuridine + Orthophosphate (R02102, EC 3.1.3.5). Catalysed by 5'-nucleotidase: CF386_10875.
  Deoxyuridine => dUMP. ATP + Deoxyuridine <=> ADP + dUMP (R02099, EC 2.7.1.21). Catalysed by thymidine kinase: CF386_05835.
  Deoxyuridine <=> Uracil. Deoxyuridine + Orthophosphate <=> Uracil + 2-Deoxy-D-ribose 1-phosphate (R02484, EC 2.4.2.3). Catalysed by uridine phosphorylase: CF386_09535, CF386_10340.
  dTMP => Thymidine. dTMP + H2O <=> Thymidine + Orthophosphate (R01569, EC 3.1.3.5). Catalysed by 5'-nucleotidase: CF386_10875.
  Thymidine => dTMP. ATP + Thymidine <=> ADP + dTMP (R01567, EC 2.7.1.21). Catalysed by thymidine kinase: CF386_05835.
  Cytidine => CMP. ATP + Cytidine <=> ADP + CMP (R00513, EC 2.7.1.48). Catalysed by uridine kinase: CF386_00510.
  CMP => Cytidine. CMP + H2O <=> Cytidine + Orthophosphate (R00511, EC 3.1.3.5). Catalysed by 5'-nucleotidase: CF386_10875.
  Cytidine => CMP. UTP + Cytidine <=> UDP + CMP (R00516). Catalysed by uridine kinase: CF386_00510.
  CMP <=> CDP. ATP + CMP <=> ADP + CDP (R00512, EC 2.7.4.25). Catalysed by CMP/dCMP kinase: CF386_06150.
  CDP => dCDP. dCDP + Thioredoxin disulfide + H2O <=> Thioredoxin + CDP (R02024, EC 1.17.4.1). Catalysed by ribonucleoside-diphosphate reductase alpha chain: CF386_06125; ribonucleoside-diphosphate reductase beta chain: CF386_06120.
  dCMP => Deoxycytidine. dCMP + H2O <=> Deoxycytidine + Orthophosphate (R01664, EC 3.1.3.5). Catalysed by 5'-nucleotidase: CF386_10875.
  dCMP <=> dCDP. ATP + dCMP <=> ADP + dCDP (R01665, EC 2.7.4.25). Catalysed by CMP/dCMP kinase: CF386_06150.
  Deoxycytidine => Deoxyuridine. Deoxycytidine + H2O <=> Deoxyuridine + Ammonia (R02485, EC 3.5.4.5). Catalysed by cytidine deaminase: CF386_06885.
  Cytidine => CMP. GTP + Cytidine <=> GDP + CMP (R00517, EC 2.7.1.48). Catalysed by uridine kinase: CF386_00510.
  Cytidine => CMP. dATP + Cytidine <=> dADP + CMP (R01548). Catalysed by uridine kinase: CF386_00510.
  Cytidine => Uridine. Cytidine + H2O <=> Uridine + Ammonia (R01878, EC 3.5.4.5). Catalysed by cytidine deaminase: CF386_06885.
  Cytidine => CMP. dGTP + Cytidine <=> dGDP + CMP (R02091). Catalysed by uridine kinase: CF386_00510.
  Cytidine => CMP. dCTP + Cytidine <=> dCDP + CMP (R02371). Catalysed by uridine kinase: CF386_00510.
  Cytidine => CMP. dUTP + Cytidine <=> dUDP + CMP (R02372). Catalysed by uridine kinase: CF386_00510.
